Organism: Actinocatenispora comari. Proteins placed by automatic annotation (unreviewed entries).

Member. Genes: NUM_19340 (A0A8J4EK35)
  a CDP-1,2-diacyl-sn-glycerol + 1D-myo-inositol 3-phosphate = a 1,2-diacyl-sn-glycero-3-phospho-(1D-myo-inositol-3-phosphate) + CMP + H(+) [RHEA:60504]
  1,2-di-(9Z-octadecenoyl)-sn-glycero-3-cytidine-5'-diphosphate + 1D-myo-inositol 3-phosphate = 1,2-di-(9Z-octadecenoyl)-sn-glycero-3-phospho-(1D-myo-inositol-3-phosphate) + CMP + H(+) [RHEA:61216]

Pathway: phosphatidylinositol phosphate biosynthesis (phospholipid metabolism) in Actinocatenispora comari.
